O-Antigen nucleotide sugar biosynthesis - Pseudomonas fulva
KEGG pathway pfv00541
Organism: Pseudomonas fulva (Prokaryotes > Bacteria > other Gammaproteobacteria > Pseudomonas)
Projected from a reference pathway through KEGG orthologs, so not all of it need apply to this organism.
Class: Metabolism > Glycan biosynthesis and metabolism

The O-antigen is a repetitive glycan polymer with a repeat unit of two to six sugar residues, and comprises the outermost and immunogenic domain of the lipopolysaccharide (map00540). Most of the sugar residues are derived from nucleotide sugars and the genes for their biosynthesis seem to be well conserved among Gram-negative bacterial species. They include UDP-sugars synthesized from Glc-1P via UDP-Glc or from GlcNAc-1P via UDP-GlcNAc, GDP-sugars synthesized from Fru-6P via GDP-Man, and dTDP-sugars and CDP-sugars synthesized from Glc-1P via dTDP-Glc and CDP-Glc, respectively. CMP-sugars are also synthesized from UDP-GlcNAc. The O-antigen nucleotide sugar biosynthesis genes often form gene clusters with glycosyltransferase genes and other processing genes such as for translocation and polymerization.

dTDP-L-Rha biosynthesis, Glc-1P => dTDP-L-Rha (module M00793, complete in this genome)
1. D-Glucose 1-phosphate => dTDP-glucose. dTTP + D-Glucose 1-phosphate <=> Diphosphate + dTDP-glucose (R02328, EC 2.7.7.24). Catalysed by glucose-1-phosphate thymidylyltransferase: Psefu_4060.
2. dTDP-glucose => dTDP-4-oxo-6-deoxy-D-glucose. dTDP-glucose <=> dTDP-4-oxo-6-deoxy-D-glucose + H2O (R06513, EC 4.2.1.46). Catalysed by dTDP-glucose 4,6-dehydratase: Psefu_4059.
3. dTDP-4-oxo-6-deoxy-D-glucose <=> dTDP-4-dehydro-beta-L-rhamnose (R06514, EC 5.1.3.13). Catalysed by dTDP-4-dehydrorhamnose 3,5-epimerase: Psefu_4061.
4. dTDP-4-dehydro-beta-L-rhamnose => dTDP-L-rhamnose. dTDP-L-rhamnose + NADP+ <=> dTDP-4-dehydro-beta-L-rhamnose + NADPH + H+ (R02777, EC 1.1.1.133). Catalysed by dTDP-4-dehydrorhamnose reductase: Psefu_0673, Psefu_4062.

GDP-L-Fuc biosynthesis, GDP-Man => GDP-L-Fuc (module M01016, complete in this genome)
1. GDP-mannose => GDP-4-dehydro-6-deoxy-D-mannose. GDP-mannose <=> GDP-4-dehydro-6-deoxy-D-mannose + H2O (R00888, EC 4.2.1.47). Catalysed by GDPmannose 4,6-dehydratase: Psefu_1689.
2. GDP-4-dehydro-6-deoxy-D-mannose => GDP-L-fucose. GDP-L-fucose + NADP+ <=> GDP-4-dehydro-6-deoxy-D-mannose + NADPH + H+ (R05692, EC 1.1.1.271). Catalysed by GDP-L-fucose synthase: Psefu_1688.

Further reactions
  UDP-glucose => UDP-glucuronate. UDP-glucose + H2O + 2 NAD+ <=> UDP-glucuronate + 2 NADH + 2 H+ (R00286, EC 1.1.1.22). Catalysed by UDPglucose 6-dehydrogenase: Psefu_1691.
  CDP-4-dehydro-6-deoxy-D-glucose => CDP-4-dehydro-3,6-dideoxy-D-glucose. CDP-4-dehydro-3,6-dideoxy-D-glucose + NAD+ + H2O <=> CDP-4-dehydro-6-deoxy-D-glucose + NADH + H+ (R03391, EC 1.17.1.1). Catalysed by CDP-4-dehydro-6-deoxyglucose reductase, E3: Psefu_0487.
  CDP-4-dehydro-6-deoxy-D-glucose => CDP-4-dehydro-3,6-dideoxy-D-glucose. CDP-4-dehydro-3,6-dideoxy-D-glucose + NADP+ + H2O <=> CDP-4-dehydro-6-deoxy-D-glucose + NADPH + H+ (R03392, EC 1.17.1.1). Catalysed by CDP-4-dehydro-6-deoxyglucose reductase, E3: Psefu_0487.
  UDP-N-acetyl-alpha-D-glucosamine => UDP-N-acetyl-2-amino-2-deoxy-D-glucuronate. UDP-N-acetyl-alpha-D-glucosamine + 2 NAD+ + H2O <=> UDP-N-acetyl-2-amino-2-deoxy-D-glucuronate + 2 NADH + 2 H+ (R00421, EC 1.1.1.136). Catalysed by UDP-N-acetyl-D-glucosamine dehydrogenase: Psefu_3781.
  D-Mannose 1-phosphate <=> GDP-mannose. GTP + D-Mannose 1-phosphate <=> Diphosphate + GDP-mannose (R00885, EC 2.7.7.13). Catalysed by mannose-1-phosphate guanylyltransferase: Psefu_1683; mannose-1-phosphate guanylyltransferase / mannose-6-phosphate isomerase: Psefu_3881.
  D-Glucose 1-phosphate <=> UDP-glucose. UTP + D-Glucose 1-phosphate <=> Diphosphate + UDP-glucose (R00289, EC 2.7.7.9). Catalysed by UTP--glucose-1-phosphate uridylyltransferase: Psefu_2399, Psefu_2420.
  N-Acetyl-alpha-D-glucosamine 1-phosphate => UDP-N-acetyl-alpha-D-glucosamine. UTP + N-Acetyl-alpha-D-glucosamine 1-phosphate <=> Diphosphate + UDP-N-acetyl-alpha-D-glucosamine (R00416, EC 2.7.7.23). Catalysed by bifunctional UDP-N-acetylglucosamine pyrophosphorylase / glucosamine-1-phosphate N-acetyltransferase: Psefu_4476.

Other genes on the map
  Psefu_0674: UDP-glucose 4-epimerase [K01784; EC 5.1.3.2]

Compounds on the reference map, across all species
UDP-glucose; UDP-N-acetyl-alpha-D-glucosamine; UDP-alpha-D-galactose; D-Fructose 6-phosphate; GDP-mannose; D-Glucose 1-phosphate; CMP-N-acetylneuraminate; UDP-glucuronate; UDP-N-acetyl-D-galactosamine; N-Acetylneuraminate; D-Mannose 6-phosphate; GDP-L-fucose; CDP-glucose; UDP-D-galacturonate; D-Mannose 1-phosphate; N-Acetyl-D-mannosamine; dTDP-4-dehydro-beta-L-rhamnose; dTDP-glucose; UDP-N-acetyl-D-mannosamine; CDP-4-dehydro-6-deoxy-D-glucose; GDP-4-dehydro-6-deoxy-D-mannose; CDP-abequose; UDP-L-iduronate; GDP-6-deoxy-D-talose; GDP-6-deoxy-D-mannose; dTDP-6-deoxy-beta-L-talose; dTDP-L-rhamnose; CDP-3,6-dideoxy-D-glucose; CDP-3,6-dideoxy-D-mannose; UDP-alpha-D-galactofuranose; dTDP-4-amino-4,6-dideoxy-D-glucose; CDP-4-dehydro-3,6-dideoxy-D-glucose; dTDP-4-amino-4,6-dideoxy-D-galactose; N-Acetyl-alpha-D-glucosamine 1-phosphate; UDP-N-acetyl-2-amino-2-deoxy-D-glucuronate; UDP-2-acetamido-4-dehydro-2,6-dideoxyglucose; UDP-2-acetamido-4-amino-2,4,6-trideoxy-alpha-D-glucose; dTDP-4-acetamido-4,6-dideoxy-D-glucose; UDP-N-acetyl-D-mannosaminouronate; dTDP-D-fucose; dTDP-4-oxo-6-deoxy-D-glucose; dTDP-3-oxo-6-deoxy-D-glucose; dTDP-3-amino-3,6-dideoxy-D-glucose; UDP-N-acetyl-D-galactosaminuronic acid; CDP-4-dehydro-3,6-dideoxy-D-glucose epimer; CDP-ascarylose; UDP-2,3-diacetamido-2,3-dideoxy-alpha-D-glucuronate; UDP-2,3-diacetamido-2,3-dideoxy-alpha-D-mannuronate; UDP-2-acetamido-2,6-dideoxy-beta-L-arabino-hexos-4-ulose; dTDP-3-amino-3,6-dideoxy-alpha-D-galactopyranose; dTDP-3-dehydro-6-deoxy-alpha-D-galactopyranose; UDP-4-amino-4,6-dideoxy-N-acetyl-beta-L-altrosamine; UDP-2,4-bis(acetamido)-2,4,6-trideoxy-beta-L-altropyranose; 2,4-Bis(acetamido)-2,4,6-trideoxy-beta-L-altropyranose; Pseudaminic acid; CMP-pseudaminic acid; dTDP-3-acetamido-3,6-dideoxy-alpha-D-galactopyranose; UDP-2-acetamido-3-amino-2,3-dideoxy-alpha-D-glucuronate; UDP-2-acetamido-2-deoxy-alpha-D-ribo-hex-3-uluronate; dTDP-4-acetamido-4,6-dideoxy-alpha-D-galactose; GDP-4-dehydro-3,6-dideoxy-alpha-D-mannose; GDP-beta-L-colitose; GDP-4-amino-4,6-dideoxy-alpha-D-mannose; GDP-4-acetamido-4,6-dideoxy-alpha-D-mannose; dTDP-alpha-D-fucofuranose; UDP-2-acetamido-2,6-dideoxy-beta-L-talose; UDP-2-acetamido-2,6-dideoxy-beta-L-lyxo-4-hexulose; UDP-N-acetyl-beta-L-fucosamine; UDP-2-acetamido-2-deoxy-alpha-D-galacturonamide; UDP-2,3-dideoxy-2-acetamido-3-acetamidino-alpha-D-mannuronic acid; UDP-2-acetamido-4-(D-alanylamino)-2,4,6-trideoxy-alpha-D-glucopyranose; UDP-2-acetamido-4-(D-alanylamino)-2,4,6-trideoxy-alpha-D-mannopyranose; 2-Acetamido-4-(D-alanylamino)-2,4,6-trideoxy-D-mannopyranose; 5-N-Acetyl-7-N-(D-alanyl)-legionaminic acid; CMP-5-N-acetyl-7-N-(D-alanyl)-legionaminic acid; UDP-2,4-diacetamido-2,4,6-trideoxy-beta-L-idose; UDP-2,4-diacetamido-2,4,6-trideoxy-beta-L-gulose; 2,4-Diacetamido-2,4,6-trideoxy-beta-L-gulose; 5,7-Diacetamido-3,5,7,9-tetradeoxy-L-glycero-D-galacto-non-2-ulosonic acid; CMP-5,7-diacetamido-3,5,7,9-tetradeoxy-L-glycero-D-galacto-non-2-ulosonic acid; dTDP-3-acetamido-3,6-dideoxy-alpha-D-glucose; UDP-2-acetamido-2,6-dideoxy-beta-L-mannose; UDP-2-acetamido-2,6-dideoxy-beta-L-glucose; UDP-2-acetamido-2,6-dideoxy-alpha-D-galactose; UDP-2-acetamido-2,6-dideoxy-alpha-D-glucose; UDP-2,6-dideoxy-2-acetamidino-beta-L-galactose; UDP-4-amino-4,6-dideoxy-N-acetyl-beta-L-idosamine; GDP-N-formyl-alpha-D-perosamine; UDP-2-acetamido-4-amino-2,4,6-trideoxy-D-galactose; UDP-2-acetamido-2-deoxy-L-altruronic acid

Modules complete in this genome
  CMP-KDO biosynthesis, ribulose-5P => CMP-KDO (M00063)
  dTDP-L-Rha biosynthesis, Glc-1P => dTDP-L-Rha (M00793)
  GDP-L-Fuc biosynthesis, GDP-Man => GDP-L-Fuc (M01016)

Related pathways
  Amino sugar and nucleotide sugar metabolism
